MapMan bin: Cell division > cytokinesis > phragmoplast disassembly > NACK-PQR signalling pathway > MAP-kinase (NRK/MPK)
Species: Cucumis sativus
Database: MapMan bin assignment (MapMan store resource 536)
Identifier: 13.4.4.1.4
Parent bin: Cell division > cytokinesis > phragmoplast disassembly > NACK-PQR signalling pathway

Genes assigned to this bin (5):
csav3_1g012740, csav3_1g033530, csav3_5g002510, csav3_6g000830, csav3_6g032360
